Pathway: Fatty acid degradation - Komagataeibacter sucrofermentans
KEGG pathway ksu00071
Organism: Komagataeibacter sucrofermentans (Prokaryotes > Bacteria > Alphaproteobacteria > Komagataeibacter)
Derived from the reference map by orthology, which does not show that the pathway is active here.
Class: Metabolism > Lipid metabolism

## Reactions
* Primary alcohol <=> Aldehyde. Primary alcohol + NAD+ <=> Aldehyde + NADH + H+ (R00623, EC 1.1.1.1). Catalysed by S-(hydroxymethyl)glutathione dehydrogenase / alcohol dehydrogenase: ACM0P6_00650, ACM0P6_03830, ACM0P6_16130; alcohol dehydrogenase, propanol-preferring: adhP (ACM0P6_04305), ACM0P6_11220.
* Aldehyde <=> Fatty acid. Aldehyde + NAD+ + H2O <=> Fatty acid + NADH + H+ (R00631, EC 1.2.1.3). Catalysed by aldehyde dehydrogenase (NAD+): ACM0P6_06930.
* Oxidized rubredoxin => Reduced rubredoxin. 2 Reduced rubredoxin + NAD+ + H+ <=> 2 Oxidized rubredoxin + NADH (R02000, EC 1.18.1.3). Catalysed by 3-phenylpropionate/trans-cinnamate dioxygenase ferredoxin reductase component: ACM0P6_15590.
